Organism: Thermaurantimonas aggregans. Proteins placed by automatic annotation (unreviewed entries).

Member: dTDP-4-dehydrorhamnose 3,5-epimerase (EC 5.1.3.13). Genes: JCM31826_02450 (A0A401XIE0)
  dTDP-4-dehydro-6-deoxy-alpha-D-glucose = dTDP-4-dehydro-beta-L-rhamnose [RHEA:16969]
Member: dTDP-4-dehydrorhamnose reductase (EC 1.1.1.133). Genes: JCM31826_09950 (A0A401XKJ2)
  dTDP-beta-L-rhamnose + NADP(+) = dTDP-4-dehydro-beta-L-rhamnose + NADPH + H(+) [RHEA:21796]

Pathway: dTDP-L-rhamnose biosynthesis (carbohydrate biosynthesis) in Thermaurantimonas aggregans.
